Organism: Lupinus albus
Source: MapMan bin assignment (PLAZA 5.0)

Genes assigned to this bin (1):
- Lalb_Chr10g0107081

MapMan bin: Amino acid metabolism > biosynthesis > glutamate family > histidine > imidazoleglycerol-phosphate synthase
Identifier: 4.1.1.2.5
Parent bin: Amino acid metabolism > biosynthesis > glutamate family > histidine
